Organism: Botrytis porri. Proteins placed by automatic annotation (unreviewed entries).

Sub-pathway: (R)-mevalonate from acetyl-CoA
Step 3 of 3: hydroxymethylglutaryl-CoA reductase (NADPH) (EC 1.1.1.34). Genes: BPOR_0641g00070 (A0A4Z1KDN3)
  (R)-mevalonate + 2 NADP(+) + CoA = (3S)-3-hydroxy-3-methylglutaryl-CoA + 2 NADPH + 2 H(+) [RHEA:15989]

Pathway: (R)-mevalonate biosynthesis (metabolic intermediate biosynthesis) in Botrytis porri.
